UDP-alpha-D-glucuronate biosynthesis in Labilibaculum antarcticum

Class: Nucleotide-sugar biosynthesis. Proteins placed by automatic annotation (unreviewed entries).

Sub-pathway: UDP-alpha-D-glucuronate from UDP-alpha-D-glucose
Step 1 of 1: UDP-glucose 6-dehydrogenase (EC 1.1.1.22). Genes: ALGA_0248 (A0A1Y1CEV4), ALGA_2115 (A0A1Y1CJ91), ALGA_3057 (A0A1Y1CLU6)
  UDP-alpha-D-glucose + 2 NAD(+) + H2O = UDP-alpha-D-glucuronate + 2 NADH + 3 H(+) [RHEA:23596]
